# Multi-process regulation > Programmed Cell Death (PCD) system > CPR5-CKI signalling pathway > regulatory nucleoporin (CPR5)

Organism: Anthoceros agrestis
Source: MapMan bin assignment (PLAZA 5.0)

Genes assigned to this bin (1):
- AagrBONN_evm.TU.Sc2ySwM_228.3588

Identifier: 27.2.9.1
Parent bin: Multi-process regulation > Programmed Cell Death (PCD) system > CPR5-CKI signalling pathway
